Aspergillus_novoparasiticus_CBS_126849_GCA_009176405.1-O--206.01691262514115 (zoey-rw/soil_microbe_GEMs): Purine metabolism
Organism: Aspergillus novoparasiticus
14 reactions and 8 genes.
The model file names no subsystems; reactions are grouped by the subsystem or pathway that their identifiers have in BiGG, VMH, KEGG or MetaCyc, so a group may be only a fragment of its pathway.

1. Deoxyadenosine:orthophosphate ribosyltransferase (2.4.2.1) (UF01117_C)
   2'-deoxyadenosine + phosphate -> 2-deoxy-alpha-D-ribose 1-phosphate(2-) + adenine  (cytosol)
   Genes: KAB8213897.1

2. guanosine:phosphate D-ribosyltransferase (2.4.2.1|2.4.2.15) (UF01119_C)
   guanosine + phosphate -> guanine + alpha-D-ribose 1-phosphate(2-)  (cytosol)
   Genes: KAB8213897.1

3. GMP:diphosphate 5-phospho-D-ribosyltransferase (2.4.2.7|2.4.2.8|2.4.2.22) (UF01135_C)
   guanine + 5-O-phosphonato-alpha-D-ribofuranosyl diphosphate(5-) -> GMP(2-) + diphosphate(3-)  (cytosol)
   Genes: KAB8216763.1

4. ATP:GMP phosphotransferase (2.7.4.8) (UF01459_C)
   ATP(4-) + GMP(2-) -> ADP(3-) + GDP(3-)  (cytosol)
   Genes: KAB8214895.1

5. 2'-Deoxyadenosine 5'-diphosphate:oxidized-thioredoxin 2'-oxidoreductase (1.17.4.1) (UF00455_C)
   ADP(3-) + reduced thioredoxin -> dADP(3-) + H2O + oxidized thioredoxin  (cytosol)
   Genes: KAB8216826.1

6. ATP:dADP phosphotransferase (2.7.4.6) (UF01456_C)
   ATP(4-) + dADP(3-) <-> ADP(3-) + dATP(4-)  (cytosol)
   Genes: KAB8219678.1

7. ATP:adenosine 5'-phosphotransferase (2.7.1.20|2.7.1.74) (UF01315_C)
   adenosine + ATP(4-) <-> ADP(3-) + AMP(2-) + H+  (cytosol)
   Genes: KAB8220627.1

8. ATP:ADP phosphotransferase (2.7.4.6) (UF01447_CM)
   ADP(3-) [cytosol] + ATP(4-) [mitochondrion] + H+ [mitochondrion] -> ADP(3-) [mitochondrion] + ATP(4-) [cytosol] + H+ [mitochondrion]
   Genes: KAB8219678.1

9. ATP:deoxyadenosine 5'-phosphotransferase (2.7.1.76) (UF01395_C)
   ATP(4-) + 2'-deoxyadenosine -> ADP(3-) + dAMP(2-) + H+  (cytosol)

10. ATP:GDP phosphotransferase (2.7.4.6) (UF01448_C)
   ATP(4-) + GDP(3-) <-> ADP(3-) + GTP(4-)  (cytosol)
   Genes: KAB8219678.1

11. ATP:dGDP phosphotransferase (2.7.4.6) (UF01453_C)
   ATP(4-) + dGDP(3-) <-> ADP(3-) + dGTP(4-)  (cytosol)
   Genes: KAB8219678.1

12. 2'-Deoxyguanosine 5'-diphosphate:oxidized-thioredoxin 2'-oxidoreductase (1.17.4.1) (UF00456_C)
   GDP(3-) + reduced thioredoxin -> dGDP(3-) + H2O + oxidized thioredoxin  (cytosol)
   Genes: KAB8216826.1

13. Xanthosine ribohydrolase (3.2.2.1) (UF01739_C)
   H2O + xanthosine <-> D-ribose + 9H-xanthine  (cytosol)

14. Deoxyadenosine aminohydrolase (3.5.4.4) (UF01804_C)
   2'-deoxyadenosine + H2O + H+ -> 2'-deoxyinosine + ammonium  (cytosol)
   Genes: KAB8213540.1 or KAB8222701.1